Organism: Mus musculus (translated from human by orthology)
Evidence: text mining, prediction, high-throughput screens or automatic expansion of pathway diagrams; not curated as such by hand

Text-mined or predicted regulation:
- Ahr induces transcription of [this gene product] [GEREDB; PMID 20478272]
- Znf263 (Zinc finger protein 263) regulates transcription of [this gene product] [PAZAR, DoRothEA confidence D; PMID 19887448]
- Transcription factors without a cited paper, each regulates transcription of [this gene product]: Bcl3, Bclaf1, Elf1, Fosl1, Gata2, Gtf2b, Hdac2, Hmgn3, Irf1, Jun, Sin3a, Smarca4, Xrcc4, Yy1 [ENCODE-proximal]; Ctcf, Fos, Foxa1, Mitf [PAZAR, DoRothEA confidence D]; Egr1, Ets1, Stat1 [ENCODE-proximal, PAZAR, DoRothEA confidence D]; Elf5 [ReMap, DoRothEA confidence D]; Esr1 [RegNetwork, TRED, DoRothEA confidence D]; Myc, Sp1 [ENCODE-proximal, RegNetwork, TRED, DoRothEA confidence D]; Zkscan1 [HOCOMOCO, ReMap, DoRothEA confidence C]

Target: Ube2l3
Identifier: P68037
Protein name: Ubiquitin-conjugating enzyme E2 L3